A KEGG organism pathway
Organism: Salvelinus fontinalis (brook trout) (Eukaryotes > Animals > Fishes > other Teleostei)
The steps and any description are KEGG's general ones. This genome's genes are matched to them by orthology.

## Reaction sequence 1
1. Lactosylceramide => GM3. CMP-N-acetylneuraminate + Lactosylceramide <=> CMP + GM3 (R05937, EC 2.4.3.9). Catalysed by lactosylceramide alpha-2,3-sialyltransferase (sialyltransferase 9): st3gal5 (129827584).
2. GM3 => GD3. CMP-N-acetylneuraminate + GM3 <=> CMP + GD3 (R05940, EC 2.4.3.8). Catalysed by alpha-N-acetylneuraminate alpha-2,8-sialyltransferase (sialyltransferase 8A): st8sia1 (129847205).
3. GD3 => GT3. CMP-N-acetylneuraminate + GD3 <=> CMP + GT3 (R05947, EC 2.4.3.8). Catalysed by alpha-N-acetyl-neuraminate alpha-2,8-sialyltransferase (sialyltransferase 8E): st8sia5 (129818175), 129863687; alpha-N-acetylneuraminate alpha-2,8-sialyltransferase (sialyltransferase 8A): st8sia1.

## Further reactions
- Lactosylceramide => GA2. UDP-N-acetyl-D-galactosamine + Lactosylceramide <=> UDP + GA2 (R05938, EC 2.4.1.92). Catalysed by (N-Acetylneuraminyl)-galactosylglucosylceramide N-acetylgalactosaminyltransferase: 129815520, 129829664, 129848098.
- GA2 => Asialo-GM1. UDP-D-galactose + GA2 <=> UDP + Asialo-GM1 (R05956, EC 2.4.1.62). Catalysed by ganglioside galactosyltransferase: 129830431, b3galt4 (129861037).
- Asialo-GM1 => GM1b. CMP-N-acetylneuraminate + Asialo-GM1 <=> CMP + GM1b (R05957, EC 2.4.3.2). Catalysed by beta-galactoside alpha-2,3-sialyltransferase (sialyltransferase 4A): 129820005, 129831080, 129831082; beta-galactoside alpha-2,3-sialyltransferase (sialyltransferase 4B): st3gal2 (129862536), 129867124.
- GM1b => GD1c. CMP-N-acetylneuraminate + GM1b <=> CMP + GD1c (R05958). Catalysed by alpha-N-acetyl-neuraminate alpha-2,8-sialyltransferase (sialyltransferase 8E): st8sia5, 129863687.
- GM1b => GD1a. CMP-N-acetylneuraminate + GM1b <=> CMP + GD1a (R05959, EC 2.4.3.7). Catalysed by N-acetylgalactosaminide alpha-2,6-sialyltransferase (sialyltransferase 7C): st6galnac3 (129813654); N-acetylgalactosaminide alpha-2,6-sialyltransferase (sialyltransferase 7D): st6galnac4 (129818210).
- GM3 => GM2. UDP-N-acetyl-D-galactosamine + GM3 <=> UDP + GM2 (R05939, EC 2.4.1.92). Catalysed by (N-Acetylneuraminyl)-galactosylglucosylceramide N-acetylgalactosaminyltransferase: 129815520, 129829664, 129848098.
- GM2 => GM1. UDP-D-galactose + GM2 <=> UDP + GM1 (R05941, EC 2.4.1.62). Catalysed by ganglioside galactosyltransferase: 129830431, b3galt4.
- GM1 => GD1a. CMP-N-acetylneuraminate + GM1 <=> CMP + GD1a (R05942, EC 2.4.3.2). Catalysed by beta-galactoside alpha-2,3-sialyltransferase (sialyltransferase 4A): 129820005, 129831080, 129831082; beta-galactoside alpha-2,3-sialyltransferase (sialyltransferase 4B): st3gal2, 129867124.
- GD1a => GT1a. CMP-N-acetylneuraminate + GD1a <=> CMP + GT1a (R05943, EC 2.4.3.-). Catalysed by alpha-N-acetyl-neuraminate alpha-2,8-sialyltransferase (sialyltransferase 8E): st8sia5, 129863687.
- GM1 => GM2. GM1 + H2O <=> GM2 + D-Galactose (R06010, EC 3.2.1.23). Catalysed by beta-galactosidase: glb1 (129855830).
- GM2 => GM3. GM2 + H2O <=> GM3 + N-Acetyl-D-galactosamine (R06004, EC 3.2.1.52). Catalysed by hexosaminidase: 129818141, hexa (129861890), 129863712.
- GD3 => GD2. UDP-N-acetyl-D-galactosamine + GD3 <=> UDP + GD2 (R05946, EC 2.4.1.92). Catalysed by (N-Acetylneuraminyl)-galactosylglucosylceramide N-acetylgalactosaminyltransferase: 129815520, 129829664, 129848098.
- GD2 => GD1b. UDP-D-galactose + GD2 <=> UDP + GD1b (R05948, EC 2.4.1.62). Catalysed by ganglioside galactosyltransferase: 129830431, b3galt4.
- GD1b => GT1b. CMP-N-acetylneuraminate + GD1b <=> CMP + GT1b (R05949, EC 2.4.3.2). Catalysed by beta-galactoside alpha-2,3-sialyltransferase (sialyltransferase 4A): 129820005, 129831080, 129831082; beta-galactoside alpha-2,3-sialyltransferase (sialyltransferase 4B): st3gal2, 129867124.
- GT1b => GQ1b. CMP-N-acetylneuraminate + GT1b <=> CMP + GQ1b (R05950, EC 2.4.99.-). Catalysed by alpha-N-acetyl-neuraminate alpha-2,8-sialyltransferase (sialyltransferase 8E): st8sia5, 129863687.
- GT3 => GT2. UDP-N-acetyl-D-galactosamine + GT3 <=> UDP + GT2 (R05952, EC 2.4.1.92). Catalysed by (N-Acetylneuraminyl)-galactosylglucosylceramide N-acetylgalactosaminyltransferase: 129815520, 129829664, 129848098.
- GT2 => GT1c. UDP-D-galactose + GT2 <=> UDP + GT1c (R05953, EC 2.4.1.62). Catalysed by ganglioside galactosyltransferase: 129830431, b3galt4.

## Other genes on the map
- 129822438: MFS transporter, PAT family, solute carrier family 33 (acetyl-CoA transportor), member 1 [K03372; EC 2.3.1.-]
- slc33a1 (129831682): MFS transporter, PAT family, solute carrier family 33 (acetyl-CoA transportor), member 1 [K03372; EC 2.3.1.-]

The pathway described above: Glycosphingolipid biosynthesis - ganglio series - Salvelinus fontinalis (brook trout)
KEGG pathway sfon00604
Class: Metabolism > Glycan biosynthesis and metabolism

## Modules complete in this genome
- Glycosphingolipid biosynthesis, ganglio series, LacCer => GT3 (M00069)
